Porphyrin and chlorophyll metabolism in unclassified Ruminococcaceae (metagenomic species pangenome msp_0565)
Subsystem of Gut microbiome atlas model msp_0565, a genome-scale metabolic model of unclassified Ruminococcaceae (metagenomic species pangenome msp_0565). It holds 15 reactions.
The model file names no subsystems; reactions are grouped by the subsystem or pathway that their identifiers have in BiGG, VMH, KEGG or MetaCyc, so a group may be only a fragment of its pathway.

reaction | equation | compartment | EC | gene rule | PMID
rxn00029: 5-Aminolevulinate hydro-lyase(adding 5-aminolevulinate and | 2 5-Aminolevulinate => 2 H2O + H+ + Porphobilinogen | cytosol | 4.2.1.24 | - | -
rxn00060: Porphobilinogen ammonia-lyase (polymerizing) | H2O + 4 Porphobilinogen => 4 NH3 + Hydroxymethylbilane | cytosol | 2.5.1.61, 4.3.1.8 | - | -
rxn02264: Hydroxymethylbilane hydro-lyase(cyclizing) | Hydroxymethylbilane <=> H2O + UroporphyrinogenIII | cytosol | 4.2.1.75 | - | -
rxn02288: Uroporphyrinogen-III carboxy-lyase | 4 H+ + UroporphyrinogenIII <=> 4 CO2 + CoproporphyrinogenIII | cytosol | 4.1.1.37 | - | -
rxn04704: coproporphyrinogen-III:S-adenosyl-L-methionine | 2 S-Adenosyl-L-methionine + CoproporphyrinogenIII <=> 2 CO2 + 2 L-Methionine + ProtoporphyrinogenIX + 2 5'-Deoxyadenosine | cytosol | 1.3.99.22 | - | -
rxn00224: Protoporphyrin ferro-lyase | Protoporphyrin + Fe2+ => Heme + 2 H+ | cytosol | 4.99.1.1 | - | -
rxn01629: (S)-4-Amino-5-oxopentanoate 4,5-aminomutase | 5-Aminolevulinate <=> L-Glutamate1-semialdehyde | cytosol | 5.4.3.8 | - | -
rxn06591: L-glutamate-semialdehyde: NADP+ | NADPH + H+ + L-Glutamyl-tRNA-Glu <=> NADP + L-Glutamate1-semialdehyde + tRNA-Glu | cytosol | 1.2.1.70 | - | -
rxn06937: L-Glutamate:tRNA(Glu) ligase (AMP-forming) | ATP + L-Glutamate + H+ + tRNA-Glu => PPi + AMP + L-Glutamyl-tRNA-Glu | cytosol | 6.1.1.17, 6.1.1.24 | - | -
rxn03150: alpha-ribazole 5-phosphate phosphatase | H2O + alpha-Ribazole 5'-phosphate => Phosphate + H+ + alpha-Ribazole | cytosol | 3.1.3.73 | - | -
rxn03384: Uroporphyrinogen I carboxy-lyase | 4 H+ + UroporphyrinogenI <=> 4 CO2 + CoproporphyrinogenI | cytosol | 4.1.1.37 | - | -
rxn03512: Precorrin 8X 11,12-methylmutase | H+ + Precorrin 8 <=> Hydrogenobyrinate | cytosol | 5.4.1.2 | - | -
rxn08194: cob(I)alamin adenosyltransferase | ATP + Cbl <=> Calomide + Triphosphate | cytosol | 2.5.1.17 | - | -
rxn03535: ATP:cob(I)yrinic acid-a,c-diamide Cobeta-adenosyltransferase | Triphosphate + Adenosyl cobyrinate diamide => ATP + Cob(I)yrinate diamide | cytosol | 2.5.1.17 | - | -
rxn05029: ATP:cobinamide Cobeta-adenosyltransferase | Triphosphate + Adenosyl cobinamide => ATP + Cobinamide | cytosol | 2.5.1.17 | - | -